L-cysteine biosynthesis in Grimontia celer

Class: Amino-acid biosynthesis. Proteins placed by automatic annotation (unreviewed entries).

Sub-pathway: L-cysteine from L-serine
Step 1 of 2: serine O-acetyltransferase (EC 2.3.1.30). Genes: cysE (GCE9029_04431, A0A128FD93)
  L-serine + acetyl-CoA = O-acetyl-L-serine + CoA [RHEA:24560]
Step 2 of 2: cysteine synthase (EC 2.5.1.47). Genes: cysK (GCE9029_02028, A0A128F0Q3)
  O-acetyl-L-serine + hydrogen sulfide = L-cysteine + acetate [RHEA:14829]
